Protoheme biosynthesis in Alloalcanivorax dieselolei B5

Class: Porphyrin-containing compound metabolism. Proteins placed by automatic annotation (unreviewed entries).

Sub-pathway: protoheme from protoporphyrin-IX
Step 1 of 1: protoporphyrin ferrochelatase (EC 4.98.1.1); coproporphyrin ferrochelatase (EC 4.99.1.9). Genes: hemH (B5T_00724, K0C8U6)
  heme b + 2 H(+) = protoporphyrin IX + Fe(2+) [RHEA:22584]
  Fe-coproporphyrin III + 2 H(+) = coproporphyrin III + Fe(2+) [RHEA:49572]

Not placed at a step:
Other members. Genes: hemY (B5T_04005, K0CL31)
